Organism: Canis lupus familiaris

Ligands in cell-cell communication lists:
- CLEC11A: listed by ConnectomeDB2025; inferred from the human pair; PMID 30632962
- COL13A1: listed by ConnectomeDB2025; inferred from the human pair; PMID 33306155
- COL1A1 (Collagen alpha-1(I) chain): listed by ConnectomeDB2025; inferred from the human pair; PMID 10464311
- COL1A2 (Collagen alpha-2(I) chain): listed by ConnectomeDB2025; inferred from the human pair; PMID 10464311, 30632962

Receptor: ITGA11